p53 signaling pathway - Platalea leucorodia (Eurasian spoonbill)
KEGG pathway plec04115
Organism: Platalea leucorodia (Eurasian spoonbill) (Eukaryotes > Animals > Birds > Pelecaniformes)
The steps and any description are KEGG's general ones. This genome's genes are matched to them by orthology.
Only part of this genome's gene assignments is listed here.
Class: Cellular Processes > Cell growth and death

[Interactions and regulation (reference wiring, genes placed by orthology)]
SFN inhibits CCNB2.
ATR activates CHEK1 by phosphorylation.
APAF1 activates CASP9.
CASP9 activates CASP3.

[Genes]
PTEN (309589133): phosphatidylinositol-3,4,5-trisphosphate 3-phosphatase and dual-specificity protein phosphatase PTEN [K01110; EC 3.1.3.16, 3.1.3.48, 3.1.3.67]
APAF1 (309588657): apoptotic protease-activating factor [K02084]
CDK6 (309597339): cyclin-dependent kinase 6 [K02091; EC 2.7.11.22]
BCL2 (309586568): apoptosis regulator Bcl-2 [K02161]
CASP3 (309592711): caspase 3 [K02187; EC 3.4.22.56]
CHEK1 (309599386): serine/threonine-protein kinase CHEK1 [K02216; EC 2.7.11.1]
CASP9 (309598460): caspase 9 [K04399; EC 3.4.22.62]
CCND1 (309593734): G1/S-specific cyclin-D1 [K04503]
BCL2L1 (309597057): Bcl-2-like 1 (apoptosis regulator Bcl-X) [K04570]
BID (309589863): BH3 interacting domain death agonist [K04726]
IGF1 (309589533): insulin-like growth factor 1 [K05459]
ATR (309594097): serine/threonine-protein kinase ATR [K06640; EC 2.7.11.1]
MDM2 (309588669): E3 ubiquitin-protein ligase Mdm2 [K06643; EC 2.3.2.27]
SFN (309598634): stratifin [K06644]
TSC2 (309591089): tuberous sclerosis 2 [K07207]
PIDD1 (309593097): leucine-rich repeats and death domain-containing protein [K10130]
LOC309601808 (309601808): phorbol-12-myristate-13-acetate-induced protein 1 [K10131]
PMAIP1 (309602826): phorbol-12-myristate-13-acetate-induced protein 1 [K10131]
LOC309587246 (309587246): TP53 apoptosis effector [K10136]
LOC309588019 (309588019): TP53 apoptosis effector [K10136]
CCND3 (309599102): G1/S-specific cyclin-D3 [K10152]
THBS1 (309593497): thrombospondin 1 [K16857]
CCNB2 (309595176): G2/mitotic-specific cyclin-B2 [K21770]
